Organism: Spirodela polyrhiza
Source: MapMan bin assignment (PLAZA 5.0)

Genes assigned to this bin (1):
- Spipo14G0019600

MapMan bin: Vesicle trafficking > ER export trafficking > vesicle tethering > TRAPP-I tethering complex > component TRAPPC1/BET5
Identifier: 22.1.3.1.1
Parent bin: Vesicle trafficking > ER export trafficking > vesicle tethering > TRAPP-I tethering complex
